A KEGG organism pathway
Organism: Paracoccidioides brasiliensis (Eukaryotes > Fungi > Ascomycetes > Eurotiomycetes)
Projected from a reference pathway through KEGG orthologs, so not all of it need apply to this organism.

Genes
- PADG_01860: casein kinase II subunit beta-2 [K03115]
- PADG_04565: uncharacterized protein [K03115]
- PADG_02485: CMGC/CK2 protein kinase [K03097; EC 2.7.11.1]
- PADG_05917: rRNA-processing protein UTP22 [K14544]
- PADG_11743: uncharacterized protein [K14545]
- PADG_01632: uncharacterized protein [K14546]
- PADG_08726: uncharacterized protein [K14548]
- PADG_06458: snoRNA-binding rRNA-processing protein UTP15 [K14549]
- PADG_04798: snoRNA-binding rRNA-processing protein UTP10 [K14550]
- PADG_06519: uncharacterized protein [K14552]
- PADG_03814: uncharacterized protein [K14553]
- PADG_00269: rRNA-processing protein UTP21 [K14554]
- PADG_04079: uncharacterized protein [K14555]
- PADG_07734: snoRNA-binding rRNA-processing protein DIP2 [K14556]
- PADG_08155: snoRNA-binding rRNA-processing protein UTP6 [K14557]
- PADG_05715: snoRNA-binding rRNA-processing protein PWP2 [K14558]
- PADG_05188: rRNA-processing protein MPP10 [K14559]
- PADG_05227: snoRNA-binding rRNA-processing protein IMP3 [K14560]
- PADG_07273: snoRNA-binding rRNA-processing protein IMP4 [K14561]
- PADG_06768: rRNA 2'-O-methyltransferase fibrillarin [K14563; EC 2.1.1.-]
- PADG_05095: snoRNP complex protein NOP56 [K14564]
- PADG_12196: nucleolar protein 58 [K14565]
- PADG_04054: ribonucleoprotein-associated protein [K12845]
- PADG_05875: centromere/microtubule-binding protein cbf5 [K11131; EC 5.4.99.-]
- PADG_04612: uncharacterized protein [K11129]
- PADG_04948: H/ACA ribonucleoprotein complex subunit 1 [K11128]
- PADG_07458: H/ACA ribonucleoprotein complex subunit 3 [K11130]
- PADG_00272: rRNA-processing protein FCF1 [K14566]
- PADG_07880: uncharacterized protein [K14567]
- PADG_12027: 18S rRNA pseudouridine methyltransferase [K14568; EC 2.1.1.260]
- PADG_08121: GTPase BMS1 [K14569]
- PADG_07816: ribosome biosynthesis protein KRE33 [K14521; EC 2.3.1.-]
- PADG_02499: 18S rRNA biogenesis protein RCL1 [K11108]
- PADG_07947: ribonuclease P/MRP protein subunit POP1 [K01164; EC 3.1.26.5]
- PADG_05480: RNase P/RNase MRP complex subunit [K03538; EC 3.1.26.5]
- PADG_04992: uncharacterized protein [K03537; EC 3.1.26.5]
- PADG_05138: uncharacterized protein [K14526; EC 3.1.26.5]
- PADG_02215: uncharacterized protein [K14528; EC 3.1.26.5]
- PADG_02486: uncharacterized protein [K03539; EC 3.1.26.5]
- PADG_08059: uncharacterized protein [K14532]
- PADG_01821: uncharacterized protein [K14530; EC 3.1.26.5]
- PADG_00123: uncharacterized protein [K14570; EC 3.1.-.-]
- PADG_04589: uncharacterized protein [K14570; EC 3.1.-.-]
- PADG_11131: uncharacterized protein [K13288; EC 3.1.-.-]
- PADG_05711: chromatin-binding exonuclease XRN1 [K12618; EC 3.1.13.-]
- PADG_00876: 5'-3' exoribonuclease 2 [K12619; EC 3.1.13.-]
- PADG_03178: uncharacterized protein [K06943]
- PADG_03134: uncharacterized protein [K14537]
- PADG_01918: uncharacterized protein [K14538]
- PADG_02311: uncharacterized protein [K14571]
- PADG_07148: uncharacterized protein [K14572]
- PADG_04558: mRNA-binding ribosome biosynthesis protein NOP4 [K14573]
- PADG_07459: rRNA-binding endoribonuclease [K11883]
- PADG_04970: CK1/CK1/CK1-D protein kinase [K14758; EC 2.7.11.1]
- PADG_04810: GTP-binding nuclear protein GSP1/Ran [K07936]
- PADG_02376: exportin CRM1 [K14290]
- PADG_01042: ribosome-binding protein NMD3 [K07562]
- PADG_04028: uncharacterized protein [K14284]
- PADG_04117: uncharacterized protein [K14285]
- PADG_02691: eukaryotic translation initiation factor 6 [K03264]
- PADG_06315: SBDS family rRNA metabolism protein [K14574]
- PADG_06903: GTPase RIA1 [K14536; EC 3.6.5.-]
- PADG_02226: uncharacterized protein [K14539; EC 3.6.1.-]
- PADG_00284: uncharacterized protein [K14575]
- PADG_05890: nucleoside-triphosphatase [K18532; EC 2.7.4.3]
- PADG_07101: protein kinase RIO1 [K07178; EC 2.7.11.1]
- PADG_05561: Atypical/RIO/RIO2 protein kinase [K07179; EC 2.7.11.1]
- PADG_12090: 18S ribosomal RNA [K01979]
- PADG_12093: 18S ribosomal RNA [K01979]
- PADG_12094: 28S ribosomal RNA [K01982]
- PADG_12092: 28S ribosomal RNA [K01982]

This pathway is Ribosome biogenesis in eukaryotes - Paracoccidioides brasiliensis.
KEGG pathway pbn03008
Class: Genetic Information Processing > Translation
